Pathway: Lipoic acid metabolism - Spiroplasma ixodetis
KEGG pathway sixo00785
Organism: Spiroplasma ixodetis (Prokaryotes > Bacteria > Mycoplasmatota > Spiroplasma)
The steps and any description are KEGG's general ones. This genome's genes are matched to them by orthology.
Only part of this genome's gene assignments is listed here.
Class: Metabolism > Metabolism of cofactors and vitamins

[Reactions]
* Pyruvate + Thiamin diphosphate => 2-(alpha-Hydroxyethyl)thiamine diphosphate. Pyruvate + Thiamin diphosphate <=> 2-(alpha-Hydroxyethyl)thiamine diphosphate + CO2 (R00014, EC 1.2.4.1). Catalysed by pyruvate dehydrogenase E1 component subunit beta: SHM_07770.
* 2-(alpha-Hydroxyethyl)thiamine diphosphate + Enzyme N6-(lipoyl)lysine <=> [Dihydrolipoyllysine-residue acetyltransferase] S-acetyldihydrolipoyllysine + Thiamin diphosphate (R03270, EC 1.2.4.1). Catalysed by pyruvate dehydrogenase E1 component subunit beta: SHM_07770.
* Enzyme N6-(dihydrolipoyl)lysine <=> Enzyme N6-(lipoyl)lysine. Enzyme N6-(dihydrolipoyl)lysine + NAD+ <=> Enzyme N6-(lipoyl)lysine + NADH + H+ (R07618, EC 1.8.1.4). Catalysed by dihydrolipoyl dehydrogenase: SHM_07750.
* Dihydrolipoylprotein <=> Lipoylprotein. Dihydrolipoylprotein + NAD+ <=> Lipoylprotein + NADH + H+ (R03815, EC 1.8.1.4). Catalysed by dihydrolipoyl dehydrogenase: SHM_07750.
* (R)-Lipoate => Lipoyl-AMP. ATP + (R)-Lipoate <=> Diphosphate + Lipoyl-AMP (R07770, EC 6.3.1.20). Catalysed by lipoate---protein ligase: SHM_07880, lplA (SHM_08120).
* Octanoic acid => [Lipoyl-carrier protein E2]-N6-octanoyl-L-lysine. ATP + Octanoic acid + Lipoyl-carrier protein E2 <=> [Lipoyl-carrier protein E2]-N6-octanoyl-L-lysine + AMP + Diphosphate (R12429, EC 6.3.1.20). Catalysed by lipoate---protein ligase: SHM_07880, lplA.
* (R)-Lipoate => Lipoylprotein. ATP + (R)-Lipoate + Glycine cleavage system H <=> Lipoylprotein + AMP + Diphosphate (R12433, EC 6.3.1.20). Catalysed by lipoate---protein ligase: SHM_07880, lplA.
* Dihydrolipoate => Dihydrolipoyl-AMP. ATP + Dihydrolipoate <=> Dihydrolipoyl-AMP + Diphosphate (R12434). Catalysed by lipoate---protein ligase: SHM_07880, lplA.
* (R)-Lipoate => Enzyme N6-(lipoyl)lysine. ATP + (R)-Lipoate + Lipoyl-carrier protein E2 <=> Enzyme N6-(lipoyl)lysine + AMP + Diphosphate (R12449, EC 6.3.1.20). Catalysed by lipoate---protein ligase: SHM_07880, lplA.
